Pathway: Monobactam biosynthesis - Caldicellulosiruptor kronotskyensis
KEGG pathway ckn00261
Organism: Caldicellulosiruptor kronotskyensis (Prokaryotes > Bacteria > other Bacillota > Caldicellulosiruptor)
Genes are placed on KEGG's reference pathway by orthology. The organism may not use every step.
Class: Metabolism > Biosynthesis of other secondary metabolites

Reactions
  L-Aspartate => 4-Phospho-L-aspartate. ATP + L-Aspartate <=> ADP + 4-Phospho-L-aspartate (R00480, EC 2.7.2.4). Catalysed by aspartate kinase: Calkro_0731.
  Sulfate => Adenylyl sulfate. ATP + Sulfate <=> Diphosphate + Adenylyl sulfate (R00529, EC 2.7.7.4). Catalysed by sulfate adenylyltransferase subunit 1: Calkro_1504; sulfate adenylyltransferase subunit 2: Calkro_1505.
  Pyruvate + L-Aspartate 4-semialdehyde => (2S,4S)-4-Hydroxy-2,3,4,5-tetrahydrodipicolinate. L-Aspartate 4-semialdehyde + Pyruvate <=> (2S,4S)-4-Hydroxy-2,3,4,5-tetrahydrodipicolinate + H2O (R10147, EC 4.3.3.7). Catalysed by 4-hydroxy-tetrahydrodipicolinate synthase: Calkro_1563.
  (2S,4S)-4-Hydroxy-2,3,4,5-tetrahydrodipicolinate => 2,3,4,5-Tetrahydrodipicolinate. 2,3,4,5-Tetrahydrodipicolinate + NAD+ + H2O <=> (2S,4S)-4-Hydroxy-2,3,4,5-tetrahydrodipicolinate + NADH + H+ (R04198, EC 1.17.1.8). Catalysed by 4-hydroxy-tetrahydrodipicolinate reductase: Calkro_1564.
  (2S,4S)-4-Hydroxy-2,3,4,5-tetrahydrodipicolinate => 2,3,4,5-Tetrahydrodipicolinate. 2,3,4,5-Tetrahydrodipicolinate + NADP+ + H2O <=> (2S,4S)-4-Hydroxy-2,3,4,5-tetrahydrodipicolinate + NADPH + H+ (R04199, EC 1.17.1.8). Catalysed by 4-hydroxy-tetrahydrodipicolinate reductase: Calkro_1564.
  (S)-4-Hydroxymandelate => 4-Hydroxyphenylglyoxylate. (S)-4-Hydroxymandelate + Oxygen <=> 4-Hydroxyphenylglyoxylate + Hydrogen peroxide (R06633, EC 1.1.3.46). Catalysed by 4-hydroxymandelate oxidase: Calkro_0254.

Other genes on the map
  Calkro_1562: aspartate-semialdehyde dehydrogenase [K00133; EC 1.2.1.11]
